One subsystem of EMBL GEMs Rubinisphaera brasiliensis DSM 5305, a genome-scale metabolic model of Rubinisphaera brasiliensis DSM 5305: 4 reactions and 9 genes.
The model file names no subsystems; reactions are grouped by the subsystem or pathway that their identifiers have in BiGG, VMH, KEGG or MetaCyc, so a group may be only a fragment of its pathway.

1. Fumarate reductase / succinate dehydrogenase (irreversible) (periplasmic, membrane potential dissipating)
   Menaquinone 8 [cytosol] + Succinate [cytosol] + 2 H+ [periplasm] → Fumarate [cytosol] + 2 H+ [cytosol] + Menaquinol 8 [cytosol]
   Genes: WP_013629180.1 and WP_013629181.1 and WP_013629182.1

2. Glycerol-3-phosphate dehydrogenase (FAD), EC 1.1.99.5
   FAD + Glycerol 3-phosphate → Dihydroxyacetone phosphate + FADH2  (cytosol)
   Genes: WP_052299417.1

3. Inositol 2-dehydrogenase, EC 1.1.1.18
   Myo-Inositol + NAD+ → H+ + NADH + 2-Inosose  (cytosol)
   Genes: WP_013627725.1 or WP_013628812.1 or WP_013629096.1 or WP_013629538.1

4. Pyruvate,phosphate dikinase., EC 2.7.9.1
   ATP + Phosphate + Pyruvate → AMP + H+ + Phosphoenolpyruvate + Diphosphate  (cytosol)
   Genes: WP_013629901.1

Genes: WP_013629180.1, WP_013629181.1, WP_013629182.1, WP_052299417.1, WP_013627725.1, WP_013628812.1, WP_013629096.1, WP_013629538.1, WP_013629901.1

Subsystem: Central Metabolism